1-deoxy-D-xylulose 5-phosphate biosynthesis in Christiangramia flava JLT2011

Class: Metabolic intermediate biosynthesis. Proteins placed by automatic annotation (unreviewed entries).

Sub-pathway: 1-deoxy-D-xylulose 5-phosphate from D-glyceraldehyde 3-phosphate and pyruvate
Step 1 of 1: 1-deoxy-D-xylulose-5-phosphate synthase (EC 2.2.1.7). Genes: dxs (GRFL_1573, A0A1L7I3V7)
  D-glyceraldehyde 3-phosphate + pyruvate + H(+) = 1-deoxy-D-xylulose 5-phosphate + CO2 [RHEA:12605]
